Cell cycle organisation > mitosis and meiosis > meiotic recombination > meiotic crossover > class II interference-insensitive crossover pathway > MUS81-independent pathway > meiotic crossover formation factor (FANCD2)
Asparagus officinalis, MapMan bin assignment (PLAZA 5.0)

Identifier: 13.3.5.5.2.2.2
Parent bin: Cell cycle organisation > mitosis and meiosis > meiotic recombination > meiotic crossover > class II interference-insensitive crossover pathway > MUS81-independent pathway

Genes assigned to this bin (1):
- evm.TU.AsparagusV1_06.1871.V1.1
